MapMan bin: Protein modification > phosphorylation > protein serine/threonine phosphatase superfamily > PPP Fe-Zn-dependent phosphatase families > PP2A-class  phosphatase complexes > scaffold component A
Species: Lotus japonicus
Database: MapMan bin assignment (PLAZA 5.0)
Identifier: 18.4.25.1.2.1
Parent bin: Protein modification > phosphorylation > protein serine/threonine phosphatase superfamily > PPP Fe-Zn-dependent phosphatase families > PP2A-class  phosphatase complexes

Genes assigned to this bin (3):
- Lj2g0015455
- Lj2g0004455
- Lj5g0027276
